Pathway: Biosynthesis of siderophore group nonribosomal peptides - Mycobacterium leprae TN
KEGG pathway mle01053
Organism: Mycobacterium leprae TN (Prokaryotes > Bacteria > Actinomycetota > Mycobacterium)
Derived from the reference map by orthology, which does not show that the pathway is active here.
Only part of this genome's gene assignments is listed here.
Class: Metabolism > Metabolism of terpenoids and polyketides

Reactions:
  Chorismate <=> Isochorismate (R01717, EC 5.4.4.2). Catalysed by isochorismate synthase: entC (ML0808).
  2,3-Dihydroxybenzoate => Enterochelin. 6 ATP + 3 2,3-Dihydroxybenzoate + 3 L-Serine <=> Enterochelin + 6 AMP + 6 Diphosphate (R07644, EC 6.3.2.14). Catalysed by enterobactin synthetase component D / holo-[acyl-carrier protein] synthase: ML1547.
